Organism: Ceratophyllum demersum
Source: MapMan bin assignment (PLAZA 5.0)

Genes assigned to this bin (3):
- CDE04G1160
- CDE07G0821
- CDE09G0084

MapMan bin: Protein homeostasis > ubiquitin-proteasome system > ubiquitin-fold protein conjugation > SUMO conjugation (sumoylation) > SUMO E3 ligase activities > E3 ligase (SIZ1)
Identifier: 19.2.2.2.4.1
Parent bin: Protein homeostasis > ubiquitin-proteasome system > ubiquitin-fold protein conjugation > SUMO conjugation (sumoylation) > SUMO E3 ligase activities
